Organism: Lotus japonicus
Source: MapMan bin assignment (PLAZA 5.0)

DASS family (4):
Lj3g0011907, Lj4g0027564, Lj6g0004369, Lj6g0016962

Putative silicon efflux transporter (1):
Lj2g0011338

Proton:sodium cation antiporter (1):
Lj5g0015320

Phosphate transporter (6):
Lj1g0015641, Lj2g0013903, Lj4g0004399, Lj5g0011025, Lj6g0005928, Lj2g0020731

MapMan bin: Solute transport > carrier-mediated transport > IT superfamily
Identifier: 24.2.7
Parent bin: Solute transport > carrier-mediated transport
Child terms with annotated genes: Solute transport > carrier-mediated transport > IT superfamily > DASS family (4); Solute transport > carrier-mediated transport > IT superfamily > putative silicon efflux transporter (LSI2) (1); Solute transport > carrier-mediated transport > IT superfamily > proton:sodium cation antiporter (NHD) (1); Solute transport > carrier-mediated transport > IT superfamily > phosphate transporter (PHO) (6)
